A KEGG organism pathway
Organism: Paraburkholderia atlantica CCGE1002 (Prokaryotes > Bacteria > Betaproteobacteria > Paraburkholderia)
Projected from a reference pathway through KEGG orthologs, so not all of it need apply to this organism.

## Reaction sequence 1
1. L-Valine <=> 3-Methyl-2-oxobutanoic acid. L-Valine + 2-Oxoglutarate <=> 3-Methyl-2-oxobutanoic acid + L-Glutamate (R01214, EC 2.6.1.42). Catalysed by branched-chain amino acid aminotransferase: BC1002_2540.
2. 3-Methyl-2-oxobutanoic acid => 2-Dehydropantoate. 5,10-Methylenetetrahydrofolate + 3-Methyl-2-oxobutanoic acid + H2O <=> Tetrahydrofolate + 2-Dehydropantoate (R01226, EC 2.1.2.11). Catalysed by 3-methyl-2-oxobutanoate hydroxymethyltransferase: BC1002_0508.
3. 2-Dehydropantoate <=> (R)-Pantoate. (R)-Pantoate + NADP+ <=> 2-Dehydropantoate + NADPH + H+ (R02472, EC 1.1.1.169). Catalysed by 2-dehydropantoate 2-reductase: BC1002_3383, BC1002_3966, BC1002_4485, BC1002_4268.
4. New starting compound: L-Aspartate => beta-Alanine. L-Aspartate <=> beta-Alanine + CO2 (R00489, EC 4.1.1.11). Catalysed by aspartate 1-decarboxylase: BC1002_0726.
5. (R)-Pantoate + beta-Alanine => Pantothenate. ATP + (R)-Pantoate + beta-Alanine <=> AMP + Diphosphate + Pantothenate (R02473, EC 6.3.2.1). Catalysed by pantoate--beta-alanine ligase: BC1002_0727.

## Reaction sequence 2
1. Pantothenate => D-4'-Phosphopantothenate. ATP + Pantothenate <=> ADP + D-4'-Phosphopantothenate (R03018, EC 2.7.1.33). Catalysed by type III pantothenate kinase: BC1002_0225.
2. D-4'-Phosphopantothenate => (R)-4'-Phosphopantothenoyl-L-cysteine. CTP + D-4'-Phosphopantothenate + L-Cysteine <=> CMP + Diphosphate + (R)-4'-Phosphopantothenoyl-L-cysteine (R04231, EC 6.3.2.5). Catalysed by phosphopantothenoylcysteine decarboxylase / phosphopantothenate---cysteine ligase: BC1002_2403.
3. (R)-4'-Phosphopantothenoyl-L-cysteine => Pantetheine 4'-phosphate. (R)-4'-Phosphopantothenoyl-L-cysteine <=> Pantetheine 4'-phosphate + CO2 (R03269, EC 4.1.1.36). Catalysed by phosphopantothenoylcysteine decarboxylase / phosphopantothenate---cysteine ligase: BC1002_2403.
4. Pantetheine 4'-phosphate <=> Dephospho-CoA. ATP + Pantetheine 4'-phosphate <=> Diphosphate + Dephospho-CoA (R03035, EC 2.7.7.3). Catalysed by pantetheine-phosphate adenylyltransferase: BC1002_0302.
5. Dephospho-CoA => CoA. ATP + Dephospho-CoA <=> ADP + CoA (R00130, EC 2.7.1.24). Catalysed by dephospho-CoA kinase: BC1002_2711.

## Reaction sequence 3
1. Uracil <=> 5,6-Dihydrouracil. 5,6-Dihydrouracil + NAD+ <=> Uracil + NADH + H+ (R00977, EC 1.3.1.1). Catalysed by dihydropyrimidine dehydrogenase (NAD+) subunit PreT: BC1002_6351; dihydropyrimidine dehydrogenase (NAD+) subunit PreA: BC1002_6352.
2. 5,6-Dihydrouracil => 3-Ureidopropionate. 5,6-Dihydrouracil + H2O <=> 3-Ureidopropionate (R02269, EC 3.5.2.2). Catalysed by dihydropyrimidinase: BC1002_6354.
3. 3-Ureidopropionate => beta-Alanine. 3-Ureidopropionate + H2O <=> beta-Alanine + CO2 + Ammonia (R00905, EC 3.5.1.6). Catalysed by beta-ureidopropionase / N-carbamoyl-L-amino-acid hydrolase: BC1002_4667, BC1002_6350.
4. New starting compound: Thymine => (R)-5,6-Dihydrothymine. (R)-5,6-Dihydrothymine + NAD+ <=> Thymine + NADH + H+ (R11026, EC 1.3.1.1). Catalysed by dihydropyrimidine dehydrogenase (NAD+) subunit PreT: BC1002_6351; dihydropyrimidine dehydrogenase (NAD+) subunit PreA: BC1002_6352.
5. (R)-5,6-Dihydrothymine => (R)-3-Ureidoisobutyrate. (R)-5,6-Dihydrothymine + H2O <=> (R)-3-Ureidoisobutyrate (R03055, EC 3.5.2.2). Catalysed by dihydropyrimidinase: BC1002_6354.
6. (R)-3-Ureidoisobutyrate => (R)-3-Amino-2-methylpropanoate. (R)-3-Ureidoisobutyrate + H2O <=> (R)-3-Amino-2-methylpropanoate + CO2 + Ammonia (R04666, EC 3.5.1.6). Catalysed by beta-ureidopropionase / N-carbamoyl-L-amino-acid hydrolase: BC1002_4667, BC1002_6350.

## Further reactions
- 3-Aminopropanal => beta-Alanine. 3-Aminopropanal + NAD+ + H2O <=> beta-Alanine + NADH + H+ (R00904, EC 1.2.1.3). Catalysed by aldehyde dehydrogenase (NAD+): BC1002_0792, BC1002_1150, BC1002_4543, BC1002_6197, BC1002_3382.
- CoA + Apo-[acyl-carrier protein] => Acyl-carrier protein + Adenosine 3',5'-bisphosphate. CoA + Apo-[acyl-carrier protein] <=> Adenosine 3',5'-bisphosphate + Acyl-carrier protein (R01625, EC 2.7.8.7, 2.7.8.-). Catalysed by holo-[acyl-carrier protein] synthase: BC1002_2126; 4'-phosphopantetheinyl transferase: BC1002_7051.
- Pyruvate => (S)-2-Acetolactate. (S)-2-Acetolactate + CO2 <=> 2 Pyruvate (R00226, EC 2.2.1.6). Catalysed by acetolactate synthase I/II/III large subunit: BC1002_3090, BC1002_0876, BC1002_0941; acetolactate synthase I/III small subunit: BC1002_0942.
- (S)-2-Acetolactate => (R)-2,3-Dihydroxy-3-methylbutanoate. (R)-2,3-Dihydroxy-3-methylbutanoate + NADP+ <=> (S)-2-Acetolactate + NADPH + H+ (R04439, EC 1.1.1.86). Catalysed by ketol-acid reductoisomerase: BC1002_0943.
- (R)-2,3-Dihydroxy-3-methylbutanoate => 3-Methyl-2-oxobutanoic acid. (R)-2,3-Dihydroxy-3-methylbutanoate <=> 3-Methyl-2-oxobutanoic acid + H2O (R04441, EC 4.2.1.9). Catalysed by dihydroxy-acid dehydratase: BC1002_4658, BC1002_0706.
- Pantetheine => Pantetheine 4'-phosphate. ATP + Pantetheine <=> ADP + Pantetheine 4'-phosphate (R02971, EC 2.7.1.33). Catalysed by type III pantothenate kinase: BC1002_0225.
- N-((R)-Pantothenoyl)-L-cysteine => (R)-4'-Phosphopantothenoyl-L-cysteine. ATP + N-((R)-Pantothenoyl)-L-cysteine <=> ADP + (R)-4'-Phosphopantothenoyl-L-cysteine (R04391, EC 2.7.1.33). Catalysed by type III pantothenate kinase: BC1002_0225.

This pathway is Pantothenate and CoA biosynthesis - Paraburkholderia atlantica CCGE1002.
KEGG pathway bge00770
Class: Metabolism > Metabolism of cofactors and vitamins

## Modules complete in this genome
- Valine/isoleucine biosynthesis, pyruvate => valine / 2-oxobutanoate => isoleucine (M00019)
- Pyrimidine degradation, uracil => beta-alanine, thymine => 3-aminoisobutanoate (M00046)
- Pantothenate biosynthesis, valine/L-aspartate => pantothenate (M00119)
- Coenzyme A biosynthesis, pantothenate => CoA (M00120)
